A KEGG organism pathway
Organism: Cupriavidus pauculus (Prokaryotes > Bacteria > Betaproteobacteria > Cupriavidus)
The steps and any description are KEGG's general ones. This genome's genes are matched to them by orthology.

Reactions:
- 5-Methylphenazine-1-carboxylate => Pyocyanine. 5-Methylphenazine-1-carboxylate + NADH + Oxygen <=> Pyocyanine + NAD+ + CO2 + H2O (R11346, EC 1.14.13.218). Catalysed by 5-methylphenazine-1-carboxylate 1-monooxygenase: EHF44_22900.
- Chorismate => Anthranilate. Chorismate + L-Glutamine <=> Anthranilate + Pyruvate + L-Glutamate (R00986, EC 4.1.3.27). Catalysed by anthranilate synthase component I: EHF44_07455; anthranilate synthase component II: EHF44_07450.
- Phenazine-1-carboxylate => 1-Hydroxyphenazine. Phenazine-1-carboxylate + NADH + Oxygen + H+ <=> 1-Hydroxyphenazine + NAD+ + CO2 + H2O (R11578, EC 1.14.13.218). Catalysed by 5-methylphenazine-1-carboxylate 1-monooxygenase: EHF44_22900.

Compounds on the reference map, across all species:
Anthranilate; Chorismate; Pyocyanine; Octanoyl-CoA; Anthraniloyl-CoA; 2-Heptyl-3-hydroxy-quinolone; Phenazine-1,6-dicarboxylic acid; 2-Amino-2-deoxyisochorismate; (5S,6S)-6-Amino-5-hydroxycyclohexa-1,3-diene-1-carboxylate; (1R,6S)-6-Amino-5-oxocyclohex-2-ene-1-carboxylate; 2-Heptyl-4(1H)-quinolone; 5,10-Dihydrophenazine-1-carboxylate; 9-(Dimethylallyl)-5,10-dihydrophenazine-1-carboxylate; 5-Methylphenazine-1-carboxylate; (1R,6R)-1,4,5,5a,6,9-Hexahydrophenazine-1,6-dicarboxylate; (1R,10aS)-1,4,10,10a-Tetrahydrophenazine-1,6-dicarboxylate; (5aS)-5,5a-Dihydrophenazine-1,6-dicarboxylate; (1R,10aS)-1,4,10,10a-Tetrahydrophenazine-1-carboxylate; (10aS)-10,10a-Dihydrophenazine-1-carboxylate; (1R)-1,4,5,10-Tetrahydrophenazine-1-carboxylate; Phenazine-1-carboxylate; (2-Aminobenzoyl)acetyl-CoA; (2-Aminobenzoyl)acetate; (1R,5aS,6R)-4a-Hydroxy-1,4,4a,5,5a,6,9,10a-octahydrophenazine-1,6-dicarboxylate; 5,10-Dihydrophenazine-1,6-dicarboxylate; 5,10-Dihydrophenazine; Phenazine; 1-Hydroxyphenazine; S-Anthraniloyl-L-cysteinyl-protein; S-Octanoyl-L-cysteinyl-protein; 1-(2-Aminophenyl)decane-1,3-dione

This pathway is Phenazine biosynthesis - Cupriavidus pauculus.
KEGG pathway cpau00405
Class: Metabolism > Biosynthesis of other secondary metabolites

Related pathways:
- Phenylalanine, tyrosine and tryptophan biosynthesis
